A KEGG organism pathway
Organism: Kineobactrum salinum (Prokaryotes > Bacteria > other Gammaproteobacteria > Kineobactrum)
Genes are placed on KEGG's reference pathway by orthology. The organism may not use every step.

Reaction sequence 1:
1) Chorismate => Anthranilate. Chorismate + Ammonia <=> Anthranilate + Pyruvate + H2O (R00985, EC 4.1.3.27). Catalysed by anthranilate synthase component I: G3T16_11710; anthranilate synthase component II: G3T16_11725. Alternatively: Chorismate + L-Glutamine <=> Anthranilate + Pyruvate + L-Glutamate (R00986, EC 4.1.3.27). Catalysed by anthranilate synthase component I: G3T16_11710; anthranilate synthase component II: G3T16_11725.
2) Anthranilate <=> N-(5-Phospho-D-ribosyl)anthranilate. N-(5-Phospho-D-ribosyl)anthranilate + Diphosphate <=> Anthranilate + 5-Phospho-alpha-D-ribose 1-diphosphate (R01073, EC 2.4.2.18). Catalysed by anthranilate phosphoribosyltransferase: trpD (G3T16_11730).
3) N-(5-Phospho-D-ribosyl)anthranilate <=> 1-(2-Carboxyphenylamino)-1-deoxy-D-ribulose 5-phosphate (R03509, EC 5.3.1.24). Catalysed by phosphoribosylanthranilate isomerase: G3T16_19610.
4) 1-(2-Carboxyphenylamino)-1-deoxy-D-ribulose 5-phosphate <=> Indoleglycerol phosphate. 1-(2-Carboxyphenylamino)-1-deoxy-D-ribulose 5-phosphate <=> Indoleglycerol phosphate + CO2 + H2O (R03508, EC 4.1.1.48). Catalysed by indole-3-glycerol phosphate synthase: trpC (G3T16_11735).
5) Indoleglycerol phosphate <=> L-Tryptophan. L-Serine + Indoleglycerol phosphate <=> L-Tryptophan + D-Glyceraldehyde 3-phosphate + H2O (R02722, EC 4.2.1.20). Catalysed by tryptophan synthase alpha chain: G3T16_06375, G3T16_19620; tryptophan synthase beta chain: trpB (G3T16_19615).

Reaction sequence 2 (genes listed for only part of it):
1) Phosphoenolpyruvate + D-Erythrose 4-phosphate => 2-Dehydro-3-deoxy-D-arabino-heptonate 7-phosphate. Phosphoenolpyruvate + D-Erythrose 4-phosphate + H2O <=> 2-Dehydro-3-deoxy-D-arabino-heptonate 7-phosphate + Orthophosphate (R01826, EC 2.5.1.54). Catalysed by 3-deoxy-7-phosphoheptulonate synthase: G3T16_08425, G3T16_16335, G3T16_20625.
2) 2-Dehydro-3-deoxy-D-arabino-heptonate 7-phosphate => 3-Dehydroquinate. 2-Dehydro-3-deoxy-D-arabino-heptonate 7-phosphate <=> 3-Dehydroquinate + Orthophosphate (R03083, EC 4.2.3.4). Catalysed by 3-dehydroquinate synthase: aroB (G3T16_10880).
3) 3-Dehydroquinate <=> 3-Dehydroshikimate. 3-Dehydroquinate <=> 3-Dehydroshikimate + H2O (R03084, EC 4.2.1.10). Catalysed by 3-dehydroquinate dehydratase II: aroQ (G3T16_11790).
4) 3-Dehydroshikimate <=> Shikimate. Reaction R02413. No gene is listed for this step.
5) Shikimate => Shikimate 3-phosphate. ATP + Shikimate <=> ADP + Shikimate 3-phosphate (R02412, EC 2.7.1.71). Catalysed by shikimate kinase: aroK (G3T16_10875), G3T16_11295.
6) Shikimate 3-phosphate <=> 5-O-(1-Carboxyvinyl)-3-phosphoshikimate. Phosphoenolpyruvate + Shikimate 3-phosphate <=> Orthophosphate + 5-O-(1-Carboxyvinyl)-3-phosphoshikimate (R03460, EC 2.5.1.19). Catalysed by 3-phosphoshikimate 1-carboxyvinyltransferase: aroA (G3T16_05630).
7) 5-O-(1-Carboxyvinyl)-3-phosphoshikimate => Chorismate. Reaction R01714. No gene is listed for this step.

Further reactions:
* Chorismate <=> Prephenate (R01715, EC 5.4.99.5). Catalysed by chorismate mutase / prephenate dehydratase: pheA (G3T16_03945).
* Prephenate => Phenylpyruvate. Prephenate <=> Phenylpyruvate + H2O + CO2 (R01373, EC 4.2.1.51). Catalysed by chorismate mutase / prephenate dehydratase: pheA.
* Phenylpyruvate <=> L-Phenylalanine. L-Phenylalanine + 2-Oxoglutarate <=> Phenylpyruvate + L-Glutamate (R00694, EC 2.6.1.1). Catalysed by aspartate aminotransferase: G3T16_04720.
* 3-(4-Hydroxyphenyl)pyruvate <=> L-Tyrosine. L-Tyrosine + 2-Oxoglutarate <=> 3-(4-Hydroxyphenyl)pyruvate + L-Glutamate (R00734, EC 2.6.1.1). Catalysed by aspartate aminotransferase: G3T16_04720.
* L-Arogenate => L-Phenylalanine. L-Arogenate <=> L-Phenylalanine + H2O + CO2 (R00691, EC 4.2.1.51). Catalysed by chorismate mutase / prephenate dehydratase: pheA.
* Shikimate <=> 3-Dehydroshikimate. Shikimate + PQQ <=> 3-Dehydroshikimate + PQQH2 (R02415, EC 1.1.5.8). Catalysed by quinate dehydrogenase (quinone): G3T16_00410.
* Indoleglycerol phosphate <=> Indole. Indoleglycerol phosphate <=> Indole + D-Glyceraldehyde 3-phosphate (R02340, EC 4.2.1.20). Catalysed by tryptophan synthase alpha chain: G3T16_06375, G3T16_19620; tryptophan synthase beta chain: trpB.
* Indole => L-Tryptophan. L-Serine + Indole <=> L-Tryptophan + H2O (R00674, EC 4.2.1.20). Catalysed by tryptophan synthase alpha chain: G3T16_06375, G3T16_19620; tryptophan synthase beta chain: trpB.
* Quinate <=> 3-Dehydroquinate. Quinate + PQQ <=> PQQH2 + 3-Dehydroquinate (R01873, EC 1.1.5.8). Catalysed by quinate dehydrogenase (quinone): G3T16_00410.

This pathway is Phenylalanine, tyrosine and tryptophan biosynthesis - Kineobactrum salinum.
KEGG pathway kim00400
Class: Metabolism > Amino acid metabolism

Modules complete in this genome:
* Tryptophan biosynthesis, chorismate => tryptophan (M00023)
